Protein homeostasis > proteolysis > cysteine-type peptidase activities > C50-class protease separase (AESP)
Oropetium thomaeum, MapMan bin assignment (PLAZA 5.0)

Identifier: 19.4.1.6
Parent bin: Protein homeostasis > proteolysis > cysteine-type peptidase activities

Genes assigned to this bin (1):
- Ot_Chr1_g04349
